Penicillin and cephalosporin biosynthesis - Blautia hydrogenotrophica
KEGG pathway bhv00311
Organism: Blautia hydrogenotrophica (Prokaryotes > Bacteria > Clostridia > Blautia)
Projected from a reference pathway through KEGG orthologs, so not all of it need apply to this organism.
Class: Metabolism > Biosynthesis of other secondary metabolites

[Reactions]
- Penicillin => 6-Aminopenicillanate. Penicillin + H2O <=> Carboxylate + 6-Aminopenicillanate (R02170, EC 3.5.1.11). Catalysed by penicillin V amidase: yxeI (BLHYD_18040), BLHYD_31900.
- Penicillin => Penicilloic acid. Penicillin + H2O <=> Penicilloic acid (R06363, EC 3.5.2.6). Catalysed by beta-lactamase class A: BLHYD_01790, BLHYD_10780.
